Nitrogen metabolism in Sphingobium lactosutens DS20
Subsystem of EMBL GEMs Sphingobium lactosutens DS20, a genome-scale metabolic model of Sphingobium lactosutens DS20. It holds 10 reactions and 8 genes.
The model file names no subsystems; reactions are grouped by the subsystem or pathway that their identifiers have in BiGG, VMH, KEGG or MetaCyc, so a group may be only a fragment of its pathway.

1. Allantoinase, EC 3.5.2.5
   Allantoin + H2O → Allantoate + H+  (cytosol)
   Genes: WP_021226515.1

2. L-glutamate ferredoxin oxidoreductase, EC 1.4.7.1
   2-Oxoglutarate + L-Glutamine + 2 H+ + 2 Reduced ferredoxin → 2 L-Glutamate + 2 Oxidized ferredoxin  (cytosol)
   Genes: WP_021226420.1

3. GLYCL 2, EC 2.1.2.10
   CO2 + 5,10-Methylenetetrahydrofolate + NADH + Ammonium → Glycine + NAD+ + 5,6,7,8-Tetrahydrofolate  (cytosol)
   Genes: WP_021227045.1

4. Carboxylic acid dissociation
   CO2 + H2O ⇌ Carbonic acid  (cytosol)
   Genes: WP_021226865.1 or WP_021226866.1

5. Nitrous oxide reductase (nadh), EC 1.7.99.6
   H+ + Nitrous oxide + NADH → H2O + NAD+ + Nitrogen  (cytosol)
   Genes: WP_021224302.1

6. Nitrate reductase (Menaquinol-8) (periplasm), EC 1.7.99.4
   Menaquinol 8 [cytosol] + Nitrate [periplasm] → Menaquinone 8 [cytosol] + H2O [periplasm] + Nitrite [periplasm]

7. Nitric oxide dioxygenase, EC 1.14.12.17
   NADH + 2 Nitric oxide + 2 O2 → H+ + NAD+ + 2 Nitrate  (cytosol)
   Genes: WP_021227572.1

8. Ferredoxin-nitrate reductase, EC 1.7.7.2
   2 H+ + Nitrate + 2 Reduced ferredoxin → H2O + Nitrite + 2 Oxidized ferredoxin  (cytosol)
   Genes: WP_021226993.1

9. Nitric oxide dioxygenase, EC 1.14.12.17
   NADPH + 2 Nitric oxide + 2 O2 → H+ + NADP+ + 2 Nitrate  (cytosol)
   Genes: WP_021227572.1

10. Ureidoglycolate hydrolase, EC 3.5.3.19
   2 H+ + H2O + (-)-Ureidoglycolate → CO2 + Glyoxylate + 2 Ammonium  (cytosol)

Genes: WP_021226515.1, WP_021226420.1, WP_021227045.1, WP_021226865.1, WP_021226866.1, WP_021224302.1, WP_021226993.1, WP_021227572.1